Organism: Streptomyces antimycoticus. Proteins placed by automatic annotation (unreviewed entries).

Sub-pathway: succinyl-CoA from propanoyl-CoA
Step 3 of 3: methylmalonyl-CoA mutase (EC 5.4.99.2). Genes: SANT12839_085060 (A0A4D4KHH5)
  (R)-methylmalonyl-CoA = succinyl-CoA [RHEA:22888]

Pathway: propanoyl-CoA degradation (metabolic intermediate metabolism) in Streptomyces antimycoticus.
